Spermidine biosynthesis in Anaerovibrio lipolyticus

Class: Amine and polyamine biosynthesis. Proteins placed by automatic annotation (unreviewed entries).

Sub-pathway: spermidine from putrescine
Step 1 of 1: spermidine synthase (EC 2.5.1.16). Genes: speE (NZ47_05405, A0A0B2K0I8)
  S-adenosyl 3-(methylsulfanyl)propylamine + putrescine = S-methyl-5'-thioadenosine + spermidine + H(+) [RHEA:12721]
